EMBL GEMs Nocardioides terrae CGMCC 1 7056: Aromatic Compounds Degradation, Toluene Pathway
Organism: Nocardioides terrae CGMCC 1 7056
3 reactions and 2 genes.
The model file names no subsystems; reactions are grouped by the subsystem or pathway that their identifiers have in BiGG, VMH, KEGG or MetaCyc, so a group may be only a fragment of its pathway.

1. Catechol 2 3 dioxygenase (CAT23DOX), EC 1.13.11.2
   O2 + Catechol -> 2-Hydroxymuconate semialdehyde  (cytosol)
   Genes: WP_091121947.1

2. 2 hydroxymuconic semi aldehyde (HMSH), EC 3.7.1.9
   H2O + 2-Hydroxymuconate semialdehyde -> Formate + 2 H+ + 2-Oxopent-4-enoate  (cytosol)
   Genes: WP_091124746.1

3. Toluene monooxygenase  pWW0 (XMO), EC 1.14.13, 1.14.13.
   H+ + NADH + O2 + Toluene -> H2O + NAD+ + Benzyl alcohol  (cytosol)